A KEGG organism pathway
Organism: Enoplosus armatus (old wife) (Eukaryotes > Animals > Fishes > other Teleostei)
Genes are placed on KEGG's reference pathway by orthology. The organism may not use every step.
Only part of this genome's gene assignments is listed here.

## Reaction sequence 1
1) Lactosylceramide => GM3. CMP-N-acetylneuraminate + Lactosylceramide <=> CMP + GM3 (R05937, EC 2.4.3.9). Catalysed by lactosylceramide alpha-2,3-sialyltransferase (sialyltransferase 9): st3gal5 (139291294).
2) GM3 => GD3. CMP-N-acetylneuraminate + GM3 <=> CMP + GD3 (R05940, EC 2.4.3.8). Catalysed by alpha-N-acetylneuraminate alpha-2,8-sialyltransferase (sialyltransferase 8A): st8sia1 (139305216).
3) GD3 => GT3. CMP-N-acetylneuraminate + GD3 <=> CMP + GT3 (R05947, EC 2.4.3.8). Catalysed by alpha-N-acetyl-neuraminate alpha-2,8-sialyltransferase (sialyltransferase 8E): st8sia5 (139301386); alpha-N-acetylneuraminate alpha-2,8-sialyltransferase (sialyltransferase 8A): st8sia1.

## Further reactions
- Lactosylceramide => GA2. UDP-N-acetyl-D-galactosamine + Lactosylceramide <=> UDP + GA2 (R05938, EC 2.4.1.92). Catalysed by (N-Acetylneuraminyl)-galactosylglucosylceramide N-acetylgalactosaminyltransferase: b4galnt1b (139282885), b4galnt1a (139288704).
- GA2 => Asialo-GM1. UDP-D-galactose + GA2 <=> UDP + Asialo-GM1 (R05956, EC 2.4.1.62). Catalysed by ganglioside galactosyltransferase: b3galt4 (139289047).
- Asialo-GM1 => GM1b. CMP-N-acetylneuraminate + Asialo-GM1 <=> CMP + GM1b (R05957, EC 2.4.3.2). Catalysed by beta-galactoside alpha-2,3-sialyltransferase (sialyltransferase 4B): st3gal2 (139286323).
- GM1b => GD1c. CMP-N-acetylneuraminate + GM1b <=> CMP + GD1c (R05958). Catalysed by alpha-N-acetyl-neuraminate alpha-2,8-sialyltransferase (sialyltransferase 8E): st8sia5.
- GM1b => GD1a. CMP-N-acetylneuraminate + GM1b <=> CMP + GD1a (R05959, EC 2.4.3.7). Catalysed by N-acetylgalactosaminide alpha-2,6-sialyltransferase (sialyltransferase 7D): st6galnac4 (139301228); N-acetylgalactosaminide alpha-2,6-sialyltransferase (sialyltransferase 7E): st6galnac5b (139287828), st6galnac5a (139296746).
- GM3 => GM2. UDP-N-acetyl-D-galactosamine + GM3 <=> UDP + GM2 (R05939, EC 2.4.1.92). Catalysed by (N-Acetylneuraminyl)-galactosylglucosylceramide N-acetylgalactosaminyltransferase: b4galnt1b, b4galnt1a.
- GM2 => GM1. UDP-D-galactose + GM2 <=> UDP + GM1 (R05941, EC 2.4.1.62). Catalysed by ganglioside galactosyltransferase: b3galt4.
- GM1 => GD1a. CMP-N-acetylneuraminate + GM1 <=> CMP + GD1a (R05942, EC 2.4.3.2). Catalysed by beta-galactoside alpha-2,3-sialyltransferase (sialyltransferase 4B): st3gal2.
- GD1a => GT1a. CMP-N-acetylneuraminate + GD1a <=> CMP + GT1a (R05943, EC 2.4.3.-). Catalysed by alpha-N-acetyl-neuraminate alpha-2,8-sialyltransferase (sialyltransferase 8E): st8sia5.
- GM1 => GM2. GM1 + H2O <=> GM2 + D-Galactose (R06010, EC 3.2.1.23). Catalysed by beta-galactosidase: glb1 (139297325).
- GD3 => GD2. UDP-N-acetyl-D-galactosamine + GD3 <=> UDP + GD2 (R05946, EC 2.4.1.92). Catalysed by (N-Acetylneuraminyl)-galactosylglucosylceramide N-acetylgalactosaminyltransferase: b4galnt1b, b4galnt1a.
- GD2 => GD1b. UDP-D-galactose + GD2 <=> UDP + GD1b (R05948, EC 2.4.1.62). Catalysed by ganglioside galactosyltransferase: b3galt4.
- GD1b => GT1b. CMP-N-acetylneuraminate + GD1b <=> CMP + GT1b (R05949, EC 2.4.3.2). Catalysed by beta-galactoside alpha-2,3-sialyltransferase (sialyltransferase 4B): st3gal2.
- GT1b => GQ1b. CMP-N-acetylneuraminate + GT1b <=> CMP + GQ1b (R05950, EC 2.4.99.-). Catalysed by alpha-N-acetyl-neuraminate alpha-2,8-sialyltransferase (sialyltransferase 8E): st8sia5.
- GT3 => GT2. UDP-N-acetyl-D-galactosamine + GT3 <=> UDP + GT2 (R05952, EC 2.4.1.92). Catalysed by (N-Acetylneuraminyl)-galactosylglucosylceramide N-acetylgalactosaminyltransferase: b4galnt1b, b4galnt1a.
- GT2 => GT1c. UDP-D-galactose + GT2 <=> UDP + GT1c (R05953, EC 2.4.1.62). Catalysed by ganglioside galactosyltransferase: b3galt4.

## Other genes on the map
- slc33a1 (139285671): MFS transporter, PAT family, solute carrier family 33 (acetyl-CoA transportor), member 1 [K03372; EC 2.3.1.-]

This pathway is Glycosphingolipid biosynthesis - ganglio series - Enoplosus armatus (old wife).
KEGG pathway earm00604
Class: Metabolism > Glycan biosynthesis and metabolism

## Modules complete in this genome
- Glycosphingolipid biosynthesis, ganglio series, LacCer => GT3 (M00069)
